Organism: Pandoraea pnomenusa 3kgm, genome GCF_000590495.2 (Betaproteobacteria); 10 of 12 orthologous groups of one pathway present.

- CpaA, Flp/Tad pilus assembly peptidase CpaA/TadV (COG4960): U875_RS09685 (WP_200878739.1, 159 aa)
- CpaB, Flp/Tad pilus assembly protein CpaB/RcpC (COG3745): U875_RS09695 (WP_023595650.1, 337 aa), U875_RS11240 (WP_023595961.1, 341 aa)
- CpaC, Flp/Tad pilus assembly secretin CpaC/RcpA (COG4964): U875_RS09700 (WP_029753893.1, 458 aa), U875_RS11245 (WP_158443201.1, 496 aa)
- CpaE, Flp/Tad pilus assembly ATPase CpaE/TadZ, contains N-terminal REC/TadZ_N domain (COG4963): U875_RS09705 (WP_031627204.1, 446 aa)
- CpaF, Flp/Tad pilus assembly ATPase CpaF/TadA (COG4962): U875_RS09710 (WP_023595652.1, 456 aa), U875_RS25110 (WP_023595963.1, 685 aa)
- Flp, Flp/Tad pilus pilin protein Flp (COG3847): U875_RS09675 (WP_023595646.1, 61 aa), U875_RS09680 (WP_224785233.1, 66 aa)
- TadB, Flp/Tad pilus assembly platform protein TadB (COG4965): U875_RS09715 (WP_023595653.1, 314 aa), U875_RS11255 (WP_023595964.1, 282 aa)
- TadC, Flp/Tad pilus assembly platform protein TadC (COG2064): U875_RS09720 (WP_023595654.1, 349 aa), U875_RS11260 (WP_023595965.1, 293 aa)
- TadD, Flp/Tad pilus assembly pilotin TadD, contains TPR repeats (COG5010): U875_RS22665 (WP_023598194.1, 488 aa), U875_RS25810 (WP_158443198.1, 390 aa)
- TadE, Flp/Tad pilus assembly protein TadE/TadG (TadG includes C-terminal von Willebrand factor A (vWFA) domain) (COG4961): U875_RS11270 (WP_051519041.1, 234 aa)
Not found in this genome: RcpB (COG6008), TadF (COG6007)

Pathway or system: Flp/Tad pili.
